Phospholipid metabolism in Allostigmatella erecta

Class: Lipid metabolism. Proteins placed by automatic annotation (unreviewed entries).

Member: acyl phosphate:glycerol-3-phosphate acyltransferase (EC 2.3.1.275). Genes: plsY (SAMN05443639_108240, A0A1I0JY39)
  an acyl phosphate + sn-glycerol 3-phosphate = a 1-acyl-sn-glycero-3-phosphate + phosphate [RHEA:34075]
Member: phosphate acyltransferase (EC 2.3.1.274). Genes: plsX (SAMN05443639_103329, A0A1I0FB38)
  a fatty acyl-[ACP] + phosphate = an acyl phosphate + holo-[ACP] [RHEA:42292]
